EMBL GEMs Maribacter forsetii DSM 18668: Fatty Acid Metabolism
Organism: Maribacter forsetii DSM 18668
3 reactions.
The model file names no subsystems; reactions are grouped by the subsystem or pathway that their identifiers have in BiGG, VMH, KEGG or MetaCyc, so a group may be only a fragment of its pathway.

- ATP + 9 CoA + 7 FAD + 8 H2O + 8 NAD+ + Octadecenoate (n-C18:1) -> 9 Acetyl-CoA + AMP + 7 FADH2 + 8 H+ + 8 NADH + Diphosphate in the cytosol. FAO10, no gene assigned.
- ATP + 9 CoA + 8 FAD + 8 H2O + 8 NAD+ + Octadecanoate (n-C18:0) -> 9 Acetyl-CoA + AMP + 8 FADH2 + 8 H+ + 8 NADH + Diphosphate in the cytosol. Fatty acid oxidation (octadecanoate), no gene assigned.
- 3 H+ + Malonyl-CoA + 2 NADPH + Octadecanoate (n-C18:0) -> CO2 + CoA + H2O + 2 NADP+ + Arachidic acid in the cytosol. FAS200, no gene assigned.